D-gluconate degradation in Macrostomum lignano

Class: Carbohydrate acid metabolism. Proteins placed by automatic annotation (unreviewed entries).

Member: gluconokinase (EC 2.7.1.12). Genes: BOX15_Mlig003187g1 (A0A267FAQ0), BOX15_Mlig033124g2 (A0A267G0G1)
  D-gluconate + ATP = 6-phospho-D-gluconate + ADP + H(+) [RHEA:19433]
